# Cell cycle organisation > organellar DNA replication > single-stranded DNA (ssDNA) maintenance > ssDNA-binding protein (OSB)

Organism: Oropetium thomaeum
Source: MapMan bin assignment (PLAZA 5.0)

Genes assigned to this bin (3):
- Ot_Chr3_g09939
- Ot_Chr4_g08415
- Ot_Chr4_g08472

Identifier: 13.5.5.2
Parent bin: Cell cycle organisation > organellar DNA replication > single-stranded DNA (ssDNA) maintenance
